# Oropetium_20150105_18649 targets

Organism: Oropetium thomaeum
Source: PlantRegMap
Method: promoter motif matches that lie in conserved elements or pass the FunTFBS conservation filter

Targets with a functional binding site (FunTFBS) (10):
Oropetium_20150105_09249, Oropetium_20150105_03061, Oropetium_20150105_27200, Oropetium_20150105_26315, Oropetium_20150105_20265, Oropetium_20150105_08525, Oropetium_20150105_24750, Oropetium_20150105_24749, Oropetium_20150105_02488, Oropetium_20150105_17838

Targets with a motif in a conserved element (18):
Oropetium_20150105_00071, Oropetium_20150105_03226, Oropetium_20150105_03297, Oropetium_20150105_05638, Oropetium_20150105_07700, Oropetium_20150105_08471, Oropetium_20150105_08472, Oropetium_20150105_10394, Oropetium_20150105_11636, Oropetium_20150105_13655, Oropetium_20150105_14279, Oropetium_20150105_14649, Oropetium_20150105_19347, Oropetium_20150105_19735, Oropetium_20150105_20299, Oropetium_20150105_22618, Oropetium_20150105_26813, Oropetium_20150105_28054
